Organism: Solanum tuberosum
Source: MapMan bin assignment (Mercator4 v7, UniTato)

Genes assigned to this bin (17):
LOC102599334, PGSC0003DMG400025246, Soltu.DM.01G017830, Soltu.DM.01G021410, Soltu.DM.01G023390, Soltu.DM.01G025570, Soltu.DM.01G027880, Soltu.DM.01G027950, Soltu.DM.01G028130, Soltu.DM.01G028160, Soltu.DM.02G016840, Soltu.DM.04G030170, Soltu.DM.04G036270, Soltu.DM.05G021290, Soltu.DM.10G004810, Soltu.DM.11G003420, Soltu.DM.12G007650

MapMan bin: Chromatin organisation > chromatin structure > DNA wrapping > histone H3-H4 tetramer > histone *(H3)
Identifier: 11.1.1.2.1
Parent bin: Chromatin organisation > chromatin structure > DNA wrapping > histone H3-H4 tetramer
